EMBL GEMs Mycobacterium phlei CCUG 21000: Putative Transporters
Organism: Mycobacterium phlei CCUG 21000
3 reactions.
The model file names no subsystems; reactions are grouped by the subsystem or pathway that their identifiers have in BiGG, VMH, KEGG or MetaCyc, so a group may be only a fragment of its pathway.

1. D-galactarte transport via proton symport, reversible (GALCTt2r)
   D-Galactarate [extracellular space] + H+ [extracellular space] ⇌ D-Galactarate [cytosol] + H+ [cytosol]

2. 3-hydroxycinnamic acid transport via proton symport, reversible (HCINNMt2r)
   3-hydroxycinnamic acid [extracellular space] + H+ [extracellular space] ⇌ 3-hydroxycinnamic acid [cytosol] + H+ [cytosol]

3. 3-(3-hydroxyphenyl)propionate transport via proton symport, reversible (HPPPNt2r)
   3-(3-hydroxy-phenyl)propionate [extracellular space] + H+ [extracellular space] ⇌ 3-(3-hydroxy-phenyl)propionate [cytosol] + H+ [cytosol]